Pathway: Lysine biosynthesis - Streptomyces fungicidicus
KEGG pathway sfug00300
Organism: Streptomyces fungicidicus (Prokaryotes > Bacteria > Actinomycetota > Streptomyces)
Genes are placed on KEGG's reference pathway by orthology. The organism may not use every step.
Class: Metabolism > Amino acid metabolism

Lysine biosynthesis, succinyl-DAP pathway, aspartate => lysine (module M00016, complete in this genome):
1) L-Aspartate => 4-Phospho-L-aspartate. ATP + L-Aspartate <=> ADP + 4-Phospho-L-aspartate (R00480, EC 2.7.2.4). Catalysed by aspartate kinase: CNQ36_18795.
2) 4-Phospho-L-aspartate => L-Aspartate 4-semialdehyde. L-Aspartate 4-semialdehyde + Orthophosphate + NADP+ <=> 4-Phospho-L-aspartate + NADPH + H+ (R02291, EC 1.2.1.11). Catalysed by aspartate-semialdehyde dehydrogenase: CNQ36_12040, CNQ36_18800.
3) L-Aspartate 4-semialdehyde => (2S,4S)-4-Hydroxy-2,3,4,5-tetrahydrodipicolinate. L-Aspartate 4-semialdehyde + Pyruvate <=> (2S,4S)-4-Hydroxy-2,3,4,5-tetrahydrodipicolinate + H2O (R10147, EC 4.3.3.7). Catalysed by 4-hydroxy-tetrahydrodipicolinate synthase: CNQ36_08200, dapA (CNQ36_08300), CNQ36_27070, dapA (CNQ36_28655).
4) (2S,4S)-4-Hydroxy-2,3,4,5-tetrahydrodipicolinate => 2,3,4,5-Tetrahydrodipicolinate. 2,3,4,5-Tetrahydrodipicolinate + NAD+ + H2O <=> (2S,4S)-4-Hydroxy-2,3,4,5-tetrahydrodipicolinate + NADH + H+ (R04198, EC 1.17.1.8). Catalysed by 4-hydroxy-tetrahydrodipicolinate reductase: CNQ36_28635. Alternatively: 2,3,4,5-Tetrahydrodipicolinate + NADP+ + H2O <=> (2S,4S)-4-Hydroxy-2,3,4,5-tetrahydrodipicolinate + NADPH + H+ (R04199, EC 1.17.1.8). Catalysed by 4-hydroxy-tetrahydrodipicolinate reductase: CNQ36_28635.
5) 2,3,4,5-Tetrahydrodipicolinate => N-Succinyl-2-L-amino-6-oxoheptanedioate. Succinyl-CoA + 2,3,4,5-Tetrahydrodipicolinate + H2O <=> CoA + N-Succinyl-2-L-amino-6-oxoheptanedioate (R04365, EC 2.3.1.117). Catalysed by 2,3,4,5-tetrahydropyridine-2,6-dicarboxylate N-succinyltransferase: dapD (CNQ36_08315).
6) N-Succinyl-2-L-amino-6-oxoheptanedioate <=> N-Succinyl-LL-2,6-diaminoheptanedioate. N-Succinyl-LL-2,6-diaminoheptanedioate + 2-Oxoglutarate <=> N-Succinyl-2-L-amino-6-oxoheptanedioate + L-Glutamate (R04475, EC 2.6.1.17). Catalysed by acetylornithine/N-succinyldiaminopimelate aminotransferase: CNQ36_06565; N-succinyldiaminopimelate aminotransferase: CNQ36_18590.
7) N-Succinyl-LL-2,6-diaminoheptanedioate => LL-2,6-Diaminoheptanedioate. N-Succinyl-LL-2,6-diaminoheptanedioate + H2O <=> Succinate + LL-2,6-Diaminoheptanedioate (R02734, EC 3.5.1.18). Catalysed by succinyl-diaminopimelate desuccinylase: CNQ36_23255.
8) LL-2,6-Diaminoheptanedioate <=> meso-2,6-Diaminoheptanedioate (R02735, EC 5.1.1.7). Catalysed by diaminopimelate epimerase: dapF (CNQ36_06335), CNQ36_28920.
9) meso-2,6-Diaminoheptanedioate => L-Lysine. meso-2,6-Diaminoheptanedioate <=> L-Lysine + CO2 (R00451, EC 4.1.1.20). Catalysed by diaminopimelate decarboxylase: CNQ36_14040, lysA (CNQ36_24375).

Further reactions:
- 2-Oxoadipate <=> L-2-Aminoadipate. L-2-Aminoadipate + 2-Oxoglutarate <=> 2-Oxoadipate + L-Glutamate (R01939, EC 2.6.1.39). Catalysed by 2-aminoadipate transaminase: CNQ36_19940, mppQ (CNQ36_25585).
- meso-2,6-Diaminoheptanedioate => UDP-N-acetylmuramoyl-L-alanyl-gamma-D-glutamyl-meso-2,6-diaminopimelate. ATP + UDP-N-acetylmuramoyl-L-alanyl-D-glutamate + meso-2,6-Diaminoheptanedioate <=> ADP + Orthophosphate + UDP-N-acetylmuramoyl-L-alanyl-gamma-D-glutamyl-meso-2,6-diaminopimelate (R02788, EC 6.3.2.13). Catalysed by UDP-N-acetylmuramoyl-L-alanyl-D-glutamate--2,6-diaminopimelate ligase: CNQ36_09290.
- UDP-N-acetylmuramoyl-L-alanyl-gamma-D-glutamyl-meso-2,6-diaminopimelate => UDP-N-acetylmuramoyl-L-alanyl-D-glutamyl-6-carboxy-L-lysyl-D-alanyl-D-alanine. ATP + UDP-N-acetylmuramoyl-L-alanyl-gamma-D-glutamyl-meso-2,6-diaminopimelate + D-Alanyl-D-alanine <=> ADP + Orthophosphate + UDP-N-acetylmuramoyl-L-alanyl-D-glutamyl-6-carboxy-L-lysyl-D-alanyl-D-alanine (R04617, EC 6.3.2.10). Catalysed by UDP-N-acetylmuramoyl-tripeptide--D-alanyl-D-alanine ligase: CNQ36_09285.
- L-Homoserine <=> L-Aspartate 4-semialdehyde. L-Homoserine + NAD+ <=> L-Aspartate 4-semialdehyde + NADH + H+ (R01773, EC 1.1.1.3). Catalysed by homoserine dehydrogenase: CNQ36_24380.
- L-Homoserine <=> L-Aspartate 4-semialdehyde. L-Homoserine + NADP+ <=> L-Aspartate 4-semialdehyde + NADPH + H+ (R01775, EC 1.1.1.3). Catalysed by homoserine dehydrogenase: CNQ36_24380.

Compounds on the reference map, across all species:
Acetyl-CoA; 2-Oxoglutarate; L-Lysine; L-Aspartate; L-Homoserine; 2-Oxoadipate; L-Aspartate 4-semialdehyde; N6-(L-1,3-Dicarboxypropyl)-L-lysine; LL-2,6-Diaminoheptanedioate; meso-2,6-Diaminoheptanedioate; L-2-Aminoadipate; (R)-2-Hydroxybutane-1,2,4-tricarboxylate; 4-Phospho-L-aspartate; L-2-Amino-6-oxoheptanedioate; 2,3,4,5-Tetrahydrodipicolinate; (Z)-But-1-ene-1,2,4-tricarboxylate; L-2-Aminoadipate 6-semialdehyde; N6-Acetyl-LL-2,6-diaminoheptanedioate; N-Succinyl-LL-2,6-diaminoheptanedioate; N-Succinyl-2-L-amino-6-oxoheptanedioate; UDP-N-acetylmuramoyl-L-alanyl-gamma-D-glutamyl-meso-2,6-diaminopimelate; UDP-N-acetylmuramoyl-L-alanyl-D-glutamyl-6-carboxy-L-lysyl-D-alanyl-D-alanine; alpha-Aminoadipoyl-S-acyl enzyme; N-Acetyl-L-2-amino-6-oxopimelate; L-2-Aminoadipate adenylate; Homoisocitrate; L-Pyrrolysine; LysW-gamma-L-alpha-aminoadipate; LysW-gamma-L-alpha-aminoadipyl 6-phosphate; LysW-gamma-L-alpha-aminoadipate 6-semialdehyde; LysW-gamma-L-lysine; (2S,4S)-4-Hydroxy-2,3,4,5-tetrahydrodipicolinate; (2R,3R)-3-Methylornithine; (2R,3R)-3-Methylornithinyl-N6-lysine; (2R,3R)-3-Methylglutamyl-5-semialdehyde-N6-lysine

Modules complete in this genome:
- Lysine biosynthesis, succinyl-DAP pathway, aspartate => lysine (M00016)

Related pathways:
- Glycolysis / Gluconeogenesis; Citrate cycle (TCA cycle); Alanine, aspartate and glutamate metabolism; Glycine, serine and threonine metabolism; Lysine degradation; Peptidoglycan biosynthesis; Pyruvate metabolism
